Glutathione metabolism in Nitrosomonas mobilis

Class: Sulfur metabolism. Proteins placed by automatic annotation (unreviewed entries).

Member: glutathione gamma-glutamate hydrolase (EC 3.4.19.13); gamma-glutamyltransferase (EC 2.3.2.2). Genes: NSMM_360031 (A0A1G5SDD1)
  an S-substituted glutathione + H2O = an S-substituted L-cysteinylglycine + L-glutamate [RHEA:59468]
  an N-terminal (5-L-glutamyl)-[peptide] + an alpha-amino acid = 5-L-glutamyl amino acid + an N-terminal L-alpha-aminoacyl-[peptide] [RHEA:23904]
  glutathione + H2O = L-cysteinylglycine + L-glutamate [RHEA:28807]
